Organism: Streptomyces showdoensis. Proteins placed by automatic annotation (unreviewed entries).

Sub-pathway: D-ribose 5-phosphate from beta-D-ribopyranose
Step 2 of 2: ribokinase (EC 2.7.1.15). Genes: rbsK (VO63_08675, A0A2P2GRT4)
  D-ribose + ATP = D-ribose 5-phosphate + ADP + H(+) [RHEA:13697]

Pathway: D-ribose degradation (carbohydrate metabolism) in Streptomyces showdoensis.
